Organism: Solanum tuberosum
Source: MapMan bin assignment (Mercator4 v7, UniTato)

Subgroup 1 (1):
Soltu.DM.06G030720

Subgroup 2 (2):
Soltu.DM.03G029750, Soltu.DM.12G025850

MapMan bin: 4 > 1 > 1 > 2 > 1
Identifier: 4.1.1.2.1
Parent bin: 4 > 1 > 1 > 2
Child terms with annotated genes: 4 > 1 > 1 > 2 > 1 > 1 (1); 4 > 1 > 1 > 2 > 1 > 2 (2)
